Organism: Rattus norvegicus (translated from human by orthology)

Regulation collected from pathway and interaction resources:
1. Serping1 (Plasma protease C1 inhibitor) inhibits [this gene product] [HINT, HPRD, InnateDB, IntAct, KEGG-MEDICUS, SPIKE; PMID 25359215, 28742139, 3756141, 6604523, 9882449, 17488724]
2. A0A0G2JSI8 regulates transcription of [this gene product] [HTRIdb; PMID 20610535]
3. Binding partners, no direction known: A0A3B0IYY4 [HINT, Wang; PMID 30923526, 31749804]; A0A3B0J380 [HPRD, Wang; PMID 10878362]; [this gene product] [HINT, HPRD, IntAct, Lit-BM-17; PMID 12788922, 23592783, 2387866, 23922389, 29061764, 37120845]; Cfb [HINT, InnateDB; PMID 11527969, 2244876, 28742139]

Target: C1s
Identifier: A0A8I6A2W2